Organism: Wohlfahrtiimonas chitiniclastica BM-Y, genome GCF_030062115.1 (Gammaproteobacteria); 4 of 8 orthologous groups of one pathway present.

- Rpe, Ribulose-5-phosphate 3-epimerase (COG0036; EC 5.1.3.1): PE074_RS04695 (WP_063455626.1, 223 aa)
  D-ribulose 5-phosphate = D-xylulose 5-phosphate
- RpiA, Ribose 5-phosphate isomerase A (COG0120; EC 5.3.1.6): PE074_RS03285 (WP_008316208.1, 219 aa)
  aldehydo-D-ribose 5-phosphate = D-ribulose 5-phosphate
- TktA, Transketolase (COG0021; EC 2.2.1.1): PE074_RS08470 (WP_063455026.1, 657 aa)
  D-sedoheptulose 7-phosphate + D-glyceraldehyde 3-phosphate = aldehydo-D-ribose 5-phosphate + D-xylulose 5-phosphate
- TalB, Transaldolase (COG0176; EC 2.2.1.2): PE074_RS00240 (WP_063455206.1, 361 aa)
  D-sedoheptulose 7-phosphate + D-glyceraldehyde 3-phosphate = D-erythrose 4-phosphate + beta-D-fructose 6-phosphate
Not found in this genome: Zwf (COG0364), Pgl (COG0363), Gnd (COG0362), RpiB (COG0698)

Pathway or system: Pentose phosphate pathway.
